One subsystem of EMBL GEMs Bacillus cohnii NBRC 15565, a genome-scale metabolic model of Bacillus cohnii NBRC 15565: 35 reactions and 30 genes.
The model file names no subsystems; reactions are grouped by the subsystem or pathway that their identifiers have in BiGG, VMH, KEGG or MetaCyc, so a group may be only a fragment of its pathway.

reaction | equation | compartment | EC | gene rule | PMID
4 aminobutyrate reversible transport in via proton symport | 4-Aminobutanoate [extracellular space] + H+ [extracellular space] <-> 4-Aminobutanoate [cytosol] + H+ [cytosol] | several | - | WP_084380208.1 | -
Acetoacetate transport via proton symport | Acetoacetate [extracellular space] + H+ [extracellular space] <-> Acetoacetate [cytosol] + H+ [cytosol] | several | - | WP_066416029.1 | -
Acetaldehyde reversible transport | Acetaldehyde [extracellular space] <-> Acetaldehyde [cytosol] | several | - | none (spontaneous) | -
L alanine reversible transport via proton symport | L-Alanine [extracellular space] + H+ [extracellular space] <-> L-Alanine [cytosol] + H+ [cytosol] | several | - | WP_066421387.1 or WP_066421675.1 | -
ARGtiDF | L-Arginine [extracellular space] <-> L-Arginine [cytosol] | several | - | WP_084380481.1 | -
Butyrate transport via proton symport, reversible | Butyrate (n-C4:0) [extracellular space] + H+ [extracellular space] <-> Butyrate (n-C4:0) [cytosol] + H+ [cytosol] | several | - | WP_066416029.1 | -
Benzoate transport (diffusion) | Benzoate [extracellular space] <-> Benzoate [cytosol] | several | - | none (spontaneous) | -
Lysine/Cadaverine antiporter | 1,5-Diaminopentane [cytosol] + H+ [extracellular space] + L-Lysine [extracellular space] -> H+ [cytosol] + L-Lysine [cytosol] + 1,5-Diaminopentane [extracellular space] | several | - | - | -
LYStiDF | L-Lysine [extracellular space] <-> L-Lysine [cytosol] | several | - | WP_084380481.1 | -
Choline transport via proton symport | Choline [extracellular space] + H+ [extracellular space] <-> Choline [cytosol] + H+ [cytosol] | several | - | - | -
CO2 transporter via diffusion | CO2 [extracellular space] <-> CO2 [cytosol] | several | - | none (spontaneous) | -
Deoxycytidine transport in via proton symport | Deoxycytidine [extracellular space] + H+ [extracellular space] -> Deoxycytidine [cytosol] + H+ [cytosol] | several | - | WP_066421245.1 | -
Deoxyribose transport via ABC system | ATP [cytosol] + H2O [cytosol] + Deoxyribose [extracellular space] -> ADP [cytosol] + H+ [cytosol] + Phosphate [cytosol] + Deoxyribose [cytosol] | several | - | - | -
Ethanolamine transport via diffusion  extracellular | Ethanolamine [extracellular space] <-> Ethanolamine [cytosol] | several | - | - | -
Glycine reversible transport via proton symport | Glycine [extracellular space] + H+ [extracellular space] <-> Glycine [cytosol] + H+ [cytosol] | several | - | WP_084380208.1 | -
Guanine reversible transport via proton symport | Guanine [extracellular space] + H+ [extracellular space] -> Guanine [cytosol] + H+ [cytosol] | several | - | WP_066415160.1 or WP_066415631.1 | -
H2O transport via diffusion | H2O [extracellular space] <-> H2O [cytosol] | several | - | none (spontaneous) | -
H2St | Hydrogen sulfide [extracellular space] <-> Hydrogen sulfide [cytosol] | several | - | none (spontaneous) | -
Hypoxanthine reversible transport via proton symport | H+ [extracellular space] + Hypoxanthine [extracellular space] -> H+ [cytosol] + Hypoxanthine [cytosol] | several | - | WP_066415160.1 or WP_066415631.1 | -
Potassium reversible transport  via proton symport | H+ [extracellular space] + Potassium [extracellular space] -> H+ [cytosol] + Potassium [cytosol] | several | - | WP_066416357.1 or (WP_066420027.1 and WP_066420484.1) | -
Mannose-6-phosphate transport via phosphate antiport | 2 Phosphate [cytosol] + D-Mannose 6-phosphate [extracellular space] -> D-Mannose 6-phosphate [cytosol] + 2 Phosphate [extracellular space] | several | - | - | -
Melibiose transport in via symport | H+ [extracellular space] + Melibiose [extracellular space] -> H+ [cytosol] + Melibiose [cytosol] | several | - | WP_066420562.1 | -
Sodium proton antiporter  HNA is 11 | Sodium [cytosol] + H+ [extracellular space] -> H+ [cytosol] + Sodium [extracellular space] | several | - | WP_066416749.1 or WP_066420336.1 or WP_066420834.1 or WP_066420836.1 or WP_066420838.1 or WP_066420839.1 or WP_066420841.1 or WP_066420843.1 or WP_066420844.1 | -
Sodium proton antiporter (H:NA is 1.5) | 2 Sodium [cytosol] + 3 H+ [extracellular space] -> 3 H+ [cytosol] + 2 Sodium [extracellular space] | several | - | WP_066418961.1 | -
Ammonia reversible transport | Ammonium [extracellular space] <-> Ammonium [cytosol] | several | - | WP_066420105.1 (can also be spontaneous) | -
NO transport (diffusion) | Nitric oxide [extracellular space] <-> Nitric oxide [cytosol] | several | - | - | -
O2 transport  diffusion | O2 [extracellular space] <-> O2 [cytosol] | several | - | none (spontaneous) | -
Ornithine transport via diffusion | Ornithine [extracellular space] <-> Ornithine [cytosol] | several | - | WP_084380481.1 | -
Pantothenate sodium symporter | Sodium [extracellular space] + (R)-Pantothenate [extracellular space] <-> Sodium [cytosol] + (R)-Pantothenate [cytosol] | several | - | WP_066410766.1 | -
L proline reversible transport via proton symport | H+ [extracellular space] + L-Proline [extracellular space] <-> H+ [cytosol] + L-Proline [cytosol] | several | - | WP_066416092.1 or WP_066418717.1 or WP_084380208.1 | -
Na+/Proline-L symporter | Sodium [extracellular space] + L-Proline [extracellular space] -> Sodium [cytosol] + L-Proline [cytosol] | several | - | WP_066416090.1 | -
SO4t4 2 | 2 Sodium [extracellular space] + Sulfate [extracellular space] -> 2 Sodium [cytosol] + Sulfate [cytosol] | several | - | WP_066419874.1 | -
Spermidine transport out via proton antiport | Spermidine [cytosol] + H+ [extracellular space] -> H+ [cytosol] + Spermidine [extracellular space] | several | - | WP_066411415.1 | -
Succinate transport via proton symport | H+ [extracellular space] + Succinate [extracellular space] <-> H+ [cytosol] + Succinate [cytosol] | several | - | WP_066420412.1 | -
Uridine transport in via proton symport | H+ [extracellular space] + Uridine [extracellular space] -> H+ [cytosol] + Uridine [cytosol] | several | - | WP_066421245.1 | -

Genes: WP_084380208.1, WP_066416029.1, WP_066421387.1, WP_066421675.1, WP_084380481.1, WP_066421245.1, WP_066415160.1, WP_066415631.1, WP_066416357.1, WP_066420027.1, WP_066420484.1, WP_066420562.1, WP_066416749.1, WP_066420336.1, WP_066420834.1, WP_066420836.1, WP_066420838.1, WP_066420839.1, WP_066420841.1, WP_066420843.1, WP_066420844.1, WP_066418961.1, WP_066420105.1, WP_066410766.1, WP_066416092.1, WP_066418717.1, WP_066416090.1, WP_066419874.1, WP_066411415.1, WP_066420412.1

Subsystem: Transport, extracellular